Pathway: Lysine biosynthesis - Alkaliphilus oremlandii
KEGG pathway aoe00300
Organism: Alkaliphilus oremlandii (Prokaryotes > Bacteria > Clostridia > Alkaliphilus)
The steps and any description are KEGG's general ones. This genome's genes are matched to them by orthology.
Class: Metabolism > Amino acid metabolism

Lysine biosynthesis, DAP aminotransferase pathway, aspartate => lysine (module M00527, partly present):
1) L-Aspartate => 4-Phospho-L-aspartate. ATP + L-Aspartate <=> ADP + 4-Phospho-L-aspartate (R00480, EC 2.7.2.4). Catalysed by aspartate kinase: Clos_0545.
2) 4-Phospho-L-aspartate => L-Aspartate 4-semialdehyde. L-Aspartate 4-semialdehyde + Orthophosphate + NADP+ <=> 4-Phospho-L-aspartate + NADPH + H+ (R02291, EC 1.2.1.11). Catalysed by aspartate-semialdehyde dehydrogenase: Clos_1162.
3) L-Aspartate 4-semialdehyde => (2S,4S)-4-Hydroxy-2,3,4,5-tetrahydrodipicolinate. L-Aspartate 4-semialdehyde + Pyruvate <=> (2S,4S)-4-Hydroxy-2,3,4,5-tetrahydrodipicolinate + H2O (R10147, EC 4.3.3.7). Catalysed by 4-hydroxy-tetrahydrodipicolinate synthase: Clos_1163.
4) (2S,4S)-4-Hydroxy-2,3,4,5-tetrahydrodipicolinate => 2,3,4,5-Tetrahydrodipicolinate. 2,3,4,5-Tetrahydrodipicolinate + NAD+ + H2O <=> (2S,4S)-4-Hydroxy-2,3,4,5-tetrahydrodipicolinate + NADH + H+ (R04198, EC 1.17.1.8). Catalysed by 4-hydroxy-tetrahydrodipicolinate reductase: Clos_1164. Alternatively: 2,3,4,5-Tetrahydrodipicolinate + NADP+ + H2O <=> (2S,4S)-4-Hydroxy-2,3,4,5-tetrahydrodipicolinate + NADPH + H+ (R04199, EC 1.17.1.8). Catalysed by 4-hydroxy-tetrahydrodipicolinate reductase: Clos_1164.
5) 2,3,4,5-Tetrahydrodipicolinate <=> LL-2,6-Diaminoheptanedioate. LL-2,6-Diaminoheptanedioate + 2-Oxoglutarate <=> 2,3,4,5-Tetrahydrodipicolinate + L-Glutamate + H2O (R07613, EC 2.6.1.83). Catalysed by LL-diaminopimelate aminotransferase: Clos_2023.
6) LL-2,6-Diaminoheptanedioate <=> meso-2,6-Diaminoheptanedioate (R02735, EC 5.1.1.7). Catalysed by diaminopimelate epimerase: Clos_1420.
7) meso-2,6-Diaminoheptanedioate => L-Lysine. Reaction R00451. No gene is listed for this step.

Further reactions:
* 2-Oxoadipate <=> L-2-Aminoadipate. L-2-Aminoadipate + 2-Oxoglutarate <=> 2-Oxoadipate + L-Glutamate (R01939, EC 2.6.1.39). Catalysed by 2-aminoadipate transaminase: Clos_0025.
* meso-2,6-Diaminoheptanedioate => UDP-N-acetylmuramoyl-L-alanyl-gamma-D-glutamyl-meso-2,6-diaminopimelate. ATP + UDP-N-acetylmuramoyl-L-alanyl-D-glutamate + meso-2,6-Diaminoheptanedioate <=> ADP + Orthophosphate + UDP-N-acetylmuramoyl-L-alanyl-gamma-D-glutamyl-meso-2,6-diaminopimelate (R02788, EC 6.3.2.13). Catalysed by UDP-N-acetylmuramoyl-L-alanyl-D-glutamate--2,6-diaminopimelate ligase: Clos_1374, Clos_2017, Clos_0298.
* UDP-N-acetylmuramoyl-L-alanyl-gamma-D-glutamyl-meso-2,6-diaminopimelate => UDP-N-acetylmuramoyl-L-alanyl-D-glutamyl-6-carboxy-L-lysyl-D-alanyl-D-alanine. ATP + UDP-N-acetylmuramoyl-L-alanyl-gamma-D-glutamyl-meso-2,6-diaminopimelate + D-Alanyl-D-alanine <=> ADP + Orthophosphate + UDP-N-acetylmuramoyl-L-alanyl-D-glutamyl-6-carboxy-L-lysyl-D-alanyl-D-alanine (R04617, EC 6.3.2.10). Catalysed by UDP-N-acetylmuramoyl-tripeptide--D-alanyl-D-alanine ligase: Clos_1375.
* L-Homoserine <=> L-Aspartate 4-semialdehyde. L-Homoserine + NAD+ <=> L-Aspartate 4-semialdehyde + NADH + H+ (R01773, EC 1.1.1.3). Catalysed by homoserine dehydrogenase: Clos_2186.
* L-Homoserine <=> L-Aspartate 4-semialdehyde. L-Homoserine + NADP+ <=> L-Aspartate 4-semialdehyde + NADPH + H+ (R01775, EC 1.1.1.3). Catalysed by homoserine dehydrogenase: Clos_2186.
